Organism: Capsicum annuum
Source: MapMan bin assignment (PLAZA 5.0)

Glucan, water dikinase (1):
CAN.G447.9

Phosphoglucan, water dikinase (1):
CAN.G681.26

Dikinase regulator (1):
CAN.G311.111

MapMan bin: Carbohydrate metabolism > starch metabolism > degradation > phosphorylation
Identifier: 3.2.3.1
Parent bin: Carbohydrate metabolism > starch metabolism > degradation
Child terms with annotated genes: Carbohydrate metabolism > starch metabolism > degradation > phosphorylation > glucan, water dikinase (GWD) (1); Carbohydrate metabolism > starch metabolism > degradation > phosphorylation > phosphoglucan, water dikinase (PWD) (1); Carbohydrate metabolism > starch metabolism > degradation > phosphorylation > dikinase regulator (ESV1) (1)
